L-phenylalanine degradation in Streptomyces spinoverrucosus

Class: Amino-acid degradation. Proteins placed by automatic annotation (unreviewed entries).

Sub-pathway: acetoacetate and fumarate from L-phenylalanine
Step 4 of 6: homogentisate 1,2-dioxygenase (EC 1.13.11.5). Genes: hmgA (SSP24_43610, A0A4Y3VNU2)
  homogentisate + O2 = 4-maleylacetoacetate + H(+) [RHEA:15449]

Not placed at a step:
Other members. Genes: SSP24_24730 (A0A4Y3VFG3)
